Organism: Pacificibacter marinus. Proteins placed by automatic annotation (unreviewed entries).

Sub-pathway: UMP from uracil
Step 1 of 1: uracil phosphoribosyltransferase (EC 2.4.2.9). Genes: upp (PAM7971_00196, A0A1Y5RDK4)
  UMP + diphosphate = 5-phospho-alpha-D-ribose 1-diphosphate + uracil [RHEA:13017]

Pathway: UMP biosynthesis via salvage pathway (pyrimidine metabolism) in Pacificibacter marinus.
